Heparan sulfate biosynthesis in Cercocebus atys

Class: Glycan metabolism. Proteins placed by automatic annotation (unreviewed entries).

Member: [heparan sulfate]-glucosamine N-sulfotransferase (EC 2.8.2.8). Genes: ENSCATG00000030241.1 (A0A2K5LGP6)
  alpha-D-glucosaminyl-[heparan sulfate](n) + 3'-phosphoadenylyl sulfate = N-sulfo-alpha-D-glucosaminyl-[heparan sulfate](n) + adenosine 3',5'-bisphosphate + 2 H(+) [RHEA:21980]
Member: protein xylosyltransferase (EC 2.4.2.26). Genes: ENSCATG00000038640.1 (A0A2K5N0J5), ENSCATG00000038951.1 (A0A2K5N2G4)
  L-seryl-[protein] + UDP-alpha-D-xylose = 3-O-(beta-D-xylosyl)-L-seryl-[protein] + UDP + H(+) [RHEA:50192]
Other members. Genes: ENSCATG00000032269.1 (A0A2K5LUT4), ENSCATG00000037242.1 (A0A2K5MRU1), ENSCATG00000041328.1 (A0A2K5NHZ7)
